Organism: Mycolicibacterium poriferae. Proteins placed by automatic annotation (unreviewed entries).

Sub-pathway: L-glutamate 5-semialdehyde from L-glutamate
Step 1 of 2: glutamate 5-kinase (EC 2.7.2.11). Genes: proB (MPOR_41000, A0A6N4VEQ4)
  L-glutamate + ATP = L-glutamyl 5-phosphate + ADP [RHEA:14877]
Step 2 of 2: glutamate-5-semialdehyde dehydrogenase (EC 1.2.1.41). Genes: proA (MPOR_40880, A0A6N4VBE7)
  L-glutamate 5-semialdehyde + phosphate + NADP(+) = L-glutamyl 5-phosphate + NADPH + H(+) [RHEA:19541]

Sub-pathway: L-proline from L-glutamate 5-semialdehyde
Step 1 of 1: pyrroline-5-carboxylate reductase (EC 1.5.1.2). Genes: proC (MPOR_11820, A0A6N4V3V4)
  L-proline + NAD(+) = (S)-1-pyrroline-5-carboxylate + NADH + 2 H(+) [RHEA:14105]
  L-proline + NADP(+) = (S)-1-pyrroline-5-carboxylate + NADPH + 2 H(+) [RHEA:14109]

Not placed at a step:
Other members. Genes: rocD (MPOR_15700, A0A6N4V783)

Pathway: L-proline biosynthesis (amino-acid biosynthesis) in Mycolicibacterium poriferae.
